Organism: Corynebacterium mycetoides. Proteins placed by automatic annotation (unreviewed entries).

Member: coproporphyrinogen III oxidase (coproporphyrin-forming) (EC 1.3.3.15). Genes: SAMN04488535_1838 (A0A1G9QAU9)
  coproporphyrinogen III + 3 O2 = coproporphyrin III + 3 H2O2 [RHEA:43436]
Member: coproporphyrin ferrochelatase (EC 4.99.1.9). Genes: cpfC (SAMN04488535_0559, A0A1G9MDX5)
  Fe-coproporphyrin III + 2 H(+) = coproporphyrin III + Fe(2+) [RHEA:49572]

Pathway: protoheme biosynthesis (porphyrin-containing compound metabolism) in Corynebacterium mycetoides.
